Organism: Acinetobacter junii SH205
Category: Metabolite Pathway / Metabolic
Propagated by homology from SMP0002073

## Compounds and other labels in the diagram
5-Thymidylic acid; Ammonium; Anthranilate phosphoribosyltransferase; Deoxycytidine; Deoxyribose 1-phosphate; Deoxyuridine; Magnesium; Protein; Thymidine; Thymine; Uracil

## Description
The pathway begins with the introduction of deoxycytidine into the cytosol, either through a nupG symporter or a nupC symporter. Once inside it is deaminated when reacting with a water molecule, a hydrogen ion and a deoxycytidine deaminase resulting in the release of an ammonium and a deoxyuridine. Deoxyuridine can also be imported through a nupG symporter or a nupC symporter. Deoxyuridine can react with an ATP through a deoxyuridine kinase resulting in the release of a ADP , a hydrogen ion and a dUMP. Deoxyuridine can also react with a phosphate through a uracil phosphorylase resulting in the release of a uracil and a deoxy-alpha-D-ribose 1-phosphate. This compound in turn reacts with a thymine through a thymidine phosphorylase resulting in the release of a phosphate and a thymidine. Thymidine in turn reacts with an ATP through a thymidine kinase resulting in a release of an ADP, a hydrogen ion and a dTMP

Pathway: Salvage Pathways of Pyrimidine Deoxyribonucleotides (SMP0479599)